Cobalamine/B12 biosynthesis in Turicimonas muris YL45

Genome GCF_016696765.1 (Betaproteobacteria); 1 of 24 orthologous groups present.

- CobT2, Cobalamin biosynthesis cobaltochelatase CobT subunit (COG4547; EC 6.6.1.2): I5Q81_RS11050 (WP_066591185.1, 540 aa)
Not found in this genome: CysG (COG0007), CobF (COG2243), CobJ (COG1010), CobM (COG2875), CobK (COG2099), CobL (COG2241), CobL (COG2242), CobH (COG2082), CobB (COG1797), CobN (COG1429), BtuR (COG2109), PduO (COG2096), CobQ (COG1492), CbiB (COG1270), CobY (COG2266), CobU (COG2087), CobS (COG0368), CbiK (COG4822), SirB (COG2138), CbiG (COG2073), CbiD (COG1903), CobT (COG2038), CbiZ (COG1865)
